Taurine and hypotaurine metabolism - Nereida sp. NH-UV-3
KEGG pathway ner00430
Organism: Nereida sp. NH-UV-3 (Prokaryotes > Bacteria > Alphaproteobacteria > Nereida)
Projected from a reference pathway through KEGG orthologs, so not all of it need apply to this organism.
Only part of this genome's gene assignments is listed here.
Class: Metabolism > Metabolism of other amino acids

Reactions:
  Sulfoacetaldehyde => Acetyl phosphate + Sulfite. Sulfoacetaldehyde + Orthophosphate <=> Acetyl phosphate + Sulfite (R05651, EC 2.3.3.15). Catalysed by sulfoacetaldehyde acetyltransferase: xsc (NeNHUV3_11870).
  Taurine + Pyruvate <=> Sulfoacetaldehyde + L-Alanine (R05652, EC 2.6.1.77). Catalysed by taurine-pyruvate aminotransferase: hpa_tpa (NeNHUV3_11850).
